A KEGG organism pathway
Organism: Brevibacterium linens BS258 (Prokaryotes > Bacteria > Actinomycetota > Brevibacterium)
Derived from the reference map by orthology, which does not show that the pathway is active here.

[Genes]
* A2T55_00595: single-stranded DNA-binding protein [K03111]
* A2T55_08280: hypothetical protein [K03111]
* A2T55_00705: DNA replication/repair protein RecF [K03629]
* A2T55_10350: DNA repair protein RecO [K03584]
* A2T55_04910: recombination protein RecR [K06187]
* A2T55_11495: DNA recombination/repair protein RecA [K03553]
* A2T55_10055: Holliday junction ATP-dependent DNA helicase RuvA [K03550]
* A2T55_10050: Holliday junction DNA helicase RuvB [K03551; EC 5.6.2.4]
* A2T55_10060: Holliday junction resolvase [K01159; EC 3.1.21.10]
* A2T55_02395: hypothetical protein [K03655; EC 5.6.2.4]
* A2T55_12005: ATP-dependent DNA helicase RecG [K03655; EC 5.6.2.4]
* A2T55_10585: DNA polymerase III subunit alpha [K02337; EC 2.7.7.7]
* A2T55_00700: DNA polymerase III subunit beta [K02338; EC 2.7.7.7]
* A2T55_04905: DNA polymerase III subunit gamma/tau [K02343; EC 2.7.7.7]
* A2T55_10205: DNA polymerase III subunit delta [K02340; EC 2.7.7.7]
* A2T55_05065: DNA polymerase III subunit delta' [K02341; EC 2.7.7.7]
* A2T55_09085: hypothetical protein [K02342; EC 2.7.7.7]
* A2T55_09875: primosomal protein N' [K04066; EC 5.6.2.4]

Name of this pathway: Homologous recombination - Brevibacterium linens BS258
KEGG pathway bly03440
Class: Genetic Information Processing > Replication and repair

Homologous recombination (HR) is essential for the accurate repair of DNA double-strand breaks (DSBs), potentially lethal lesions. HR takes place in the late S-G2 phase of the cell cycle and involves the generation of a single-stranded region of DNA, followed by strand invasion, formation of a Holliday junction, DNA synthesis using the intact strand as a template, branch migration and resolution. It is investigated that RecA/Rad51 family proteins play a central role. The breast cancer susceptibility protein Brca2 and the RecQ helicase BLM (Bloom syndrome mutated) are tumor suppressors that maintain genome integrity, at least in part, through HR.
